Organism: Bacteroides muris (ex Afrizal et al. 2022). Proteins placed by automatic annotation (unreviewed entries).

Sub-pathway: NH(3) and pyruvate from L-alanine
Step 1 of 1: alanine dehydrogenase (EC 1.4.1.1). Genes: ald (E5355_12855, A0A4S2APW7)
  L-alanine + NAD(+) + H2O = pyruvate + NH4(+) + NADH + H(+) [RHEA:18405]

Pathway: L-alanine degradation via dehydrogenase pathway (amino-acid degradation) in Bacteroides muris (ex Afrizal et al. 2022).
